# Thiamine metabolism - Cytobacillus solani
KEGG pathway csoa00730
Organism: Cytobacillus solani (Prokaryotes > Bacteria > Bacilli > Cytobacillus)
Genes are placed on KEGG's reference pathway by orthology. The organism may not use every step.
Only part of this genome's gene assignments is listed here.
Class: Metabolism > Metabolism of cofactors and vitamins

## Thiamine salvage pathway, HMP/HET => TMP (module M00899, complete in this genome)
Step 1: 5-(2-Hydroxyethyl)-4-methylthiazole => 4-Methyl-5-(2-phosphooxyethyl)thiazole. ATP + 5-(2-Hydroxyethyl)-4-methylthiazole <=> ADP + 4-Methyl-5-(2-phosphooxyethyl)thiazole (R04448, EC 2.7.1.50). Catalysed by hydroxyethylthiazole kinase: thiM (LIS82_14020).
Step 2: New starting compound: 4-Amino-5-hydroxymethyl-2-methylpyrimidine => 4-Amino-2-methyl-5-(phosphooxymethyl)pyrimidine. ATP + 4-Amino-5-hydroxymethyl-2-methylpyrimidine <=> ADP + 4-Amino-2-methyl-5-(phosphooxymethyl)pyrimidine (R03471, EC 2.7.1.49). Catalysed by hydroxymethylpyrimidine/phosphomethylpyrimidine kinase: thiD (LIS82_14025).
Step 3: 4-Amino-2-methyl-5-(phosphooxymethyl)pyrimidine => 4-Amino-5-hydroxymethyl-2-methylpyrimidine diphosphate. ATP + 4-Amino-2-methyl-5-(phosphooxymethyl)pyrimidine <=> ADP + 4-Amino-5-hydroxymethyl-2-methylpyrimidine diphosphate (R04509, EC 2.7.4.7). Catalysed by hydroxymethylpyrimidine/phosphomethylpyrimidine kinase: thiD.
Step 4: 4-Amino-5-hydroxymethyl-2-methylpyrimidine diphosphate + 4-Methyl-5-(2-phosphooxyethyl)thiazole => Thiamin monophosphate. 4-Amino-5-hydroxymethyl-2-methylpyrimidine diphosphate + 4-Methyl-5-(2-phosphooxyethyl)thiazole <=> Diphosphate + Thiamin monophosphate (R03223, EC 2.5.1.3). Catalysed by thiamine-phosphate pyrophosphorylase: thiE (LIS82_14015).

## Further reactions
- Sulfur-carrier protein => Adenylyl-[sulfur-carrier protein]. Sulfur-carrier protein + ATP <=> Adenylyl-[sulfur-carrier protein] + Diphosphate (R07459, EC 2.7.7.73). Catalysed by sulfur carrier protein ThiS adenylyltransferase: LIS82_25540.
- Adenylyl-[sulfur-carrier protein] => Thiocarboxy-[sulfur-carrier protein]. [Enzyme]-S-sulfanylcysteine + Adenylyl-[sulfur-carrier protein] + Reduced acceptor <=> AMP + Thiocarboxy-[sulfur-carrier protein] + [Enzyme]-cysteine + Acceptor (R07461, EC 2.8.1.4). Catalysed by tRNA uracil 4-sulfurtransferase: thiI (LIS82_21040).
- 4-Amino-5-hydroxymethyl-2-methylpyrimidine diphosphate + 2-(2-Carboxy-4-methylthiazol-5-yl)ethyl phosphate => Thiamin monophosphate. 4-Amino-5-hydroxymethyl-2-methylpyrimidine diphosphate + 2-(2-Carboxy-4-methylthiazol-5-yl)ethyl phosphate <=> Thiamin monophosphate + Diphosphate + CO2 (R10712, EC 2.5.1.3). Catalysed by thiamine-phosphate pyrophosphorylase: thiE.
- Thiamin monophosphate => Thiamine. Thiamin monophosphate + H2O <=> Thiamine + Orthophosphate (R02135, EC 3.1.3.1, 3.1.3.100). Catalysed by alkaline phosphatase: LIS82_03605; ribosome biogenesis GTPase / thiamine phosphate phosphatase: rsgA (LIS82_11020), rsgA (LIS82_17495).
- Thiamine => Thiamin diphosphate. ATP + Thiamine <=> AMP + Thiamin diphosphate (R00619, EC 2.7.6.2). Catalysed by thiamine pyrophosphokinase: LIS82_11030.
- Thiamin diphosphate => Thiamin monophosphate. Thiamin diphosphate + H2O <=> Thiamin monophosphate + Orthophosphate (R00615, EC 3.6.1.-). Catalysed by ribosome biogenesis GTPase / thiamine phosphate phosphatase: rsgA.
- Thiamin diphosphate => Thiamin triphosphate. Thiamin diphosphate + ADP <=> Thiamin triphosphate + AMP (R11319, EC 2.7.4.3). Catalysed by adenylate kinase: LIS82_00805.
- Thiamine => 4-Amino-5-hydroxymethyl-2-methylpyrimidine + 5-(2-Hydroxyethyl)-4-methylthiazole. Thiamine + H2O <=> 4-Amino-5-hydroxymethyl-2-methylpyrimidine + 5-(2-Hydroxyethyl)-4-methylthiazole + H+ (R02133, EC 3.5.99.2). Catalysed by thiaminase (transcriptional activator TenA): tenA (LIS82_14050).
- 4-Amino-5-aminomethyl-2-methylpyrimidine => 4-Amino-5-hydroxymethyl-2-methylpyrimidine. 4-Amino-5-aminomethyl-2-methylpyrimidine + H2O <=> 4-Amino-5-hydroxymethyl-2-methylpyrimidine + Ammonia (R09993, EC 3.5.99.2). Catalysed by thiaminase (transcriptional activator TenA): tenA.
- D-Glyceraldehyde 3-phosphate + Pyruvate => 1-Deoxy-D-xylulose 5-phosphate. Pyruvate + D-Glyceraldehyde 3-phosphate <=> 1-Deoxy-D-xylulose 5-phosphate + CO2 (R05636, EC 2.2.1.7). Catalysed by 1-deoxy-D-xylulose-5-phosphate synthase: dxs (LIS82_18990).
- [Enzyme]-cysteine + L-Cysteine => [Enzyme]-S-sulfanylcysteine. [Enzyme]-cysteine + L-Cysteine <=> [Enzyme]-S-sulfanylcysteine + L-Alanine (R07460, EC 2.8.1.7). Catalysed by cysteine desulfurase: LIS82_19980, LIS82_21045.

## Modules complete in this genome
- Thiamine salvage pathway, HMP/HET => TMP (M00899)
